Organism: Secale cereale
Source: MapMan bin assignment (PLAZA 5.0)

Genes assigned to this bin (1):
- GWHGASIY014866

MapMan bin: Solute transport > channels > mechanosensitive ion channel (Piezo)
Identifier: 24.3.17
Parent bin: Solute transport > channels
